Organism: Sediminibacillus albus. Proteins placed by automatic annotation (unreviewed entries).

Sub-pathway: S-adenosylmethioninamine from S-adenosyl-L-methionine
Step 1 of 1: adenosylmethionine decarboxylase (EC 4.1.1.50). Genes: speH (SAMN05216243_3116, A0A1G9BSX3)
  S-adenosyl-L-methionine + H(+) = S-adenosyl 3-(methylsulfanyl)propylamine + CO2 [RHEA:15981]

Pathway: S-adenosylmethioninamine biosynthesis (amine and polyamine biosynthesis) in Sediminibacillus albus.
